Malonyl-CoA biosynthesis in Sinimarinibacterium flocculans

Class: Lipid metabolism. Proteins placed by automatic annotation (unreviewed entries).

Sub-pathway: malonyl-CoA from acetyl-CoA
Step 1 of 1: biotin carboxylase (EC 6.3.4.14). Genes: C8D93_10126 (A0A318EFE1)
  N(6)-biotinyl-L-lysyl-[protein] + hydrogencarbonate + ATP = N(6)-carboxybiotinyl-L-lysyl-[protein] + ADP + phosphate + H(+) [RHEA:13501]
Step 1 of 1: acetyl-CoA carboxytransferase (EC 2.1.3.15). Genes: accA (C8D93_104149, A0A318E8Z8), accD (C8D93_101527, A0A318EPR0)
  N(6)-carboxybiotinyl-L-lysyl-[protein] + acetyl-CoA = N(6)-biotinyl-L-lysyl-[protein] + malonyl-CoA [RHEA:54728]
